A KEGG organism pathway
Organism: Rhinopithecus roxellana (golden snub-nosed monkey) (Eukaryotes > Animals > Mammals > Primates)
Derived from the reference map by orthology, which does not show that the pathway is active here.

Interactions and regulation (reference wiring, genes placed by orthology)
* HSPB1 indirectly inhibits NFKB1/RELA.
* GNAQ group (GNAQ, GNA11, GNA14, GNA15) indirectly activates PLCB4 group (PLCB4, PLCB3, PLCB1, PLCB2).
* PLCB4 group activates PRKCA/PRKCB/PRKCG via Diacylglycerol.
* GNAS/GNAL/104663799 [GNAS] indirectly activates ADCY1.
* IL1B activates IL1R1/IL1R2.
* IL1R1/IL1R2 indirectly activates NFKB1/RELA.
* The complex of CD14 + TLR2/TLR4 indirectly activates NFKB1/RELA.
* ITGB2/ITGAM activates PIK3R3 group (PIK3R3, PIK3R1, PIK3R2, PIK3CD, PIK3CB, PIK3CA).
* PIK3R3 group indirectly activates Hydrogen peroxide.
* PRDX1 inhibits Hydrogen peroxide.
* SERPINB6 group (SERPINB6, SERPINB9, SERPINB10, SERPINB13, 104682240 [SERPINB], 104682241 [SERPINB], 104682234 [SERPINB]) inhibits CTSG.

Genes
* IL1B (104672547): interleukin-1 beta [K04519]
* IL1R1 (104680311): interleukin-1 receptor type 1 isoform X1 [K04386]
* IL1R2 (104680312): interleukin-1 receptor type 2 isoform X2 [K04387]
* NFKB1 (104662315): nuclear factor NF-kappa-B p105 subunit isoform X1 [K02580]
* RELA (104664815): transcription factor p65 [K04735]
* HSPB1 (104681213): heat shock protein beta-1 [K04455]
* MUC2 (104655778): LOW QUALITY PROTEIN: mucin-2 [K10955]
* COL1A1 (104680270): collagen alpha-1(I) chain isoform X1 [K06236]
* COL1A2 (104682783): collagen alpha-2(I) chain [K06236]
* COL4A1 (104679242): collagen alpha-1(IV) chain [K06237]
* COL4A6 (104658850): collagen alpha-6(IV) chain isoform X1 [K06237]
* COL4A3 (104671965): collagen alpha-3(IV) chain [K06237]
* COL4A4 (104671966): collagen alpha-4(IV) chain [K06237]
* COL4A2 (104679243): collagen alpha-2(IV) chain [K06237]
* COL4A5 (104665145): collagen alpha-5(IV) chain isoform X1 [K06237]
* FN1 (104669238): fibronectin isoform X1 [K05717]
* LAMA1 (104670221): LOW QUALITY PROTEIN: laminin subunit alpha-1 [K05637]
* LAMA2 (104655298): laminin subunit alpha-2 isoform X1 [K05637]
* 104678039: laminin, alpha 3/5 [K06240]
* LAMA5 (104663822): LOW QUALITY PROTEIN: laminin subunit alpha-5 [K06240]
* LAMA4 (104659760): laminin subunit alpha-4 isoform X1 [K06241]
* LAMB1 (104677415): laminin subunit beta-1 isoform X1 [K05636]
* LAMB2 (104667469): laminin subunit beta-2 [K06243]
* LAMB3 (104664167): laminin subunit beta-3 [K06244]
* LAMB4 (104672365): laminin subunit beta-4 isoform X1 [K06245]
* LAMC1 (104666795): laminin subunit gamma-1 [K05635]
* LAMC2 (104666798): laminin subunit gamma-2 [K06246]
* LAMC3 (104660568): laminin subunit gamma-3 [K06247]
* 104666783: caspase-3-like [K02187; EC 3.4.22.56]
* CASP3 (104673791): caspase-3 [K02187; EC 3.4.22.56]
* 104664696: immunoglobulin heavy chain [K06856]
* 104674294: immunoglobulin heavy chain [K06856]
* 104677074: immunoglobulin heavy chain [K06856]
* GNAQ (104663314): guanine nucleotide-binding protein G(q) subunit alpha [K04634]
* GNA11 (104665456): guanine nucleotide-binding protein subunit alpha-11 [K04635]
* GNA14 (104663317): guanine nucleotide-binding protein subunit alpha-14 [K04636]
* GNA15 (104665455): guanine nucleotide-binding protein subunit alpha-15 [K04637]
* PLCB4 (104655777): 1-phosphatidylinositol 4,5-bisphosphate phosphodiesterase beta-4 isoform X1 [K05858; EC 3.1.4.11]
* PLCB3 (104673127): 1-phosphatidylinositol 4,5-bisphosphate phosphodiesterase beta-3 [K05858; EC 3.1.4.11]
* PLCB1 (104668296): 1-phosphatidylinositol 4,5-bisphosphate phosphodiesterase beta-1 isoform X1 [K05858; EC 3.1.4.11]
* PLCB2 (104659669): 1-phosphatidylinositol 4,5-bisphosphate phosphodiesterase beta-2 isoform X1 [K05858; EC 3.1.4.11]
* PRKCA (104675428): protein kinase C alpha type isoform X1 [K02677; EC 2.7.11.13]
* PRKCB (104665907): protein kinase C beta type isoform X1 [K19662; EC 2.7.11.13]
* PRKCG (104676027): protein kinase C gamma type isoform X1 [K19663; EC 2.7.11.13]
* GNAS (104663797): guanine nucleotide-binding protein G(s) subunit alpha isoforms XLas isoform X1 [K04632]
* 104663799: neuroendocrine secretory protein 55 [K04632]
* GNAL (104670245): guanine nucleotide-binding protein G(olf) subunit alpha [K04633]
* ADCY1 (104671165): adenylate cyclase type 1 isoform X1 [K08041; EC 4.6.1.1]
* PRKACG (104662061): cAMP-dependent protein kinase catalytic subunit gamma isoform X1 [K04345; EC 2.7.11.11]
* PRKACB (104677489): cAMP-dependent protein kinase catalytic subunit beta isoform X1 [K04345; EC 2.7.11.11]
* 104661051: LOW QUALITY PROTEIN: cAMP-dependent protein kinase catalytic subunit alpha [K04345; EC 2.7.11.11]
* RAB5A (104665706): ras-related protein Rab-5A [K07887]
* RAB5B (104673699): ras-related protein Rab-5B [K07888]
* RAB5C (104680360): ras-related protein Rab-5C [K07889]
* RAB7A (104655224): ras-related protein Rab-7a [K07897; EC 3.6.5.2]
* RAB7B (104661725): ras-related protein Rab-7b [K07898]
* TLR2 (104677747): toll-like receptor 2 [K10159]
* TLR4 (104658520): toll-like receptor 4 isoform X2 [K10160]
* CD14 (104681766): monocyte differentiation antigen CD14 [K04391]
* IL6 (104675233): interleukin-6 isoform X1 [K05405]
* 104658884: C-X-C motif chemokine 1/2/3 [K05505]
* CXCL1 (104658876): growth-regulated alpha protein [K05505]
* 104654807: C-X-C motif chemokine 1/2/3 [K05505]
* 104658882: C-X-C motif chemokine 1/2/3 [K05505]
* CSF2 (104659848): granulocyte-macrophage colony-stimulating factor [K05427]
* CXCL8 (104658873): LOW QUALITY PROTEIN: interleukin-8 [K10030]
* TNF (104661913): tumor necrosis factor isoform X1 [K03156]
* IL12A (104665012): interleukin-12 subunit alpha isoform X1 [K05406]
* IL12B (104669104): interleukin-12 subunit beta [K05425]
* CD1E (104681020): T-cell surface glycoprotein CD1e, membrane-associated isoform X2 [K06448]
* CD1B (104681059): T-cell surface glycoprotein CD1b isoform X1 [K06448]
* CD1C (104676420): T-cell surface glycoprotein CD1c isoform X2 [K06448]
* 104676421: T-cell surface glycoprotein CD1a isoform X1 [K06448]
* CD1D (104676422): antigen-presenting glycoprotein CD1d isoform X2 [K06448]
* 104676444: T-cell surface glycoprotein CD1a-like isoform X1 [K06448]
* IFNG (104664085): interferon gamma [K04687]
* COL3A1 (104667744): collagen alpha-1(III) chain [K19720]
* PTK2 (104679749): focal adhesion kinase 1 isoform X1 [K05725; EC 2.7.10.2]
* VCL (104669976): vinculin isoform X1 [K05700]
* ACTN4 (104679965): alpha-actinin-4 [K05699]
* ACTN1 (104659630): LOW QUALITY PROTEIN: alpha-actinin-1 [K05699]
* ARG2 (104664958): arginase-2, mitochondrial [K01476; EC 3.5.3.1]
* ARG1 (104657737): arginase-1 [K01476; EC 3.5.3.1]
* NOS2 (104669357): nitric oxide synthase, inducible [K13241; EC 1.14.13.39]
* ITGB2 (104659958): integrin beta-2 [K06464]
* ITGAM (104661578): integrin alpha-M isoform X1 [K06461]
* PIK3R3 (104662124): phosphatidylinositol 3-kinase regulatory subunit gamma [K02649]
* PIK3R1 (104675620): phosphatidylinositol 3-kinase regulatory subunit alpha isoform X1 [K02649]
* PIK3R2 (104680672): phosphatidylinositol 3-kinase regulatory subunit beta [K02649]
* PIK3CD (104663050): phosphatidylinositol 4,5-bisphosphate 3-kinase catalytic subunit delta isoform isoform X1 [K00922; EC 2.7.1.153]
* PIK3CB (104665061): phosphatidylinositol 4,5-bisphosphate 3-kinase catalytic subunit beta isoform isoform X1 [K00922; EC 2.7.1.153]
* PIK3CA (104670605): phosphatidylinositol 4,5-bisphosphate 3-kinase catalytic subunit alpha isoform [K00922; EC 2.7.1.153]
* PRDX1 (104662136): peroxiredoxin-1 [K13279; EC 1.11.1.24]
* SERPINB6 (104661231): serpin B6 isoform X1 [K13963]
* SERPINB9 (104661233): serpin B9 [K13963]
* 104682240: serpin B3-like [K13963]
* 104682241: serpin B3 [K13963]
* SERPINB10 (104682235): serpin B10 [K13963]
* SERPINB13 (104682242): serpin B13 isoform X1 [K13963]
* 104682234: serpin B6-like isoform X1 [K13963]
* CTSG (104662664): cathepsin G [K01319; EC 3.4.21.20]
* IL10 (104661740): interleukin-10 [K05443]
* TGFB1 (104676086): transforming growth factor beta-1 proprotein isoform X2 [K13375]
* TGFB2 (104662252): transforming growth factor beta-2 proprotein isoform X1 [K13376]
* TGFB3 (104677599): transforming growth factor beta-3 proprotein isoform X1 [K13377]
* C8A (104664272): complement component C8 alpha chain [K03997]
* C8B (104664293): complement component C8 beta chain [K03998]
* C8G (104669647): complement component C8 gamma chain isoform X1 [K03999]
* C9 (104665748): complement component C9 [K04000]

Compounds on the reference map, across all species
Hydrogen peroxide; L-Arginine; Calcium cation; Diacylglycerol; Arachidonate; Nitric oxide; 3',5'-Cyclic AMP; Prostaglandin E2; N-Acetylgalactosamine; D-myo-Inositol 1,4,5-trisphosphate; Gelatine; Phosphatidylserine; Monocyte locomotion inhibitory factor

This pathway is Amoebiasis - Rhinopithecus roxellana (golden snub-nosed monkey).
KEGG pathway rro05146
Class: Human Diseases > Infectious disease: parasitic

Entamoeba histolytica, an extracellular protozoan parasite is a human pathogen that invades the intestinal epithelium. Infection occurs on ingestion of contaminated water and food. The pathogenesis of amoebiasis begins with parasite attachment and disruption of the intestinal mucus layer, followed by apoptosis of host epithelial cells. Intestinal tissue destruction causes severe dysentery and ulcerations in amoebic colitis. Several amoebic proteins such as lectins, cysteine proteineases, and amoebapores are associated with the invasion process. The parasite can cause extraintestinal infection like amoebic liver abscess by evading immune response.

Related pathways
* Arginine and proline metabolism; Arachidonic acid metabolism; Endocytosis; Apoptosis; Focal adhesion; Complement and coagulation cascades; Antigen processing and presentation; Toll-like receptor signaling pathway; Intestinal immune network for IgA production; Regulation of actin cytoskeleton
